Glycolate biosynthesis in Aliidongia dinghuensis

Class: Organic acid metabolism. Proteins placed by automatic annotation (unreviewed entries).

Sub-pathway: glycolate from 2-phosphoglycolate
Step 1 of 1: phosphoglycolate phosphatase (EC 3.1.3.18). Genes: cbbZ (GCM10011611_46840, A0A8J2YY59)
  2-phosphoglycolate + H2O = glycolate + phosphate [RHEA:14369]
